DTDP-L-rhamnose biosynthesis in Ruegeria profundi

Class: Carbohydrate biosynthesis. Proteins placed by automatic annotation (unreviewed entries).

Member: dTDP-4-dehydrorhamnose 3,5-epimerase (EC 5.1.3.13). Genes: AVO44_10345 (A0A0X3TZL0)
  dTDP-4-dehydro-6-deoxy-alpha-D-glucose = dTDP-4-dehydro-beta-L-rhamnose [RHEA:16969]
